A KEGG organism pathway
Organism: Stutzerimonas kunmingensis (Prokaryotes > Bacteria > other Gammaproteobacteria > Stutzerimonas)
The steps and any description are KEGG's general ones. This genome's genes are matched to them by orthology.

Genes
mfd (LW136_15040): transcription-repair coupling factor [K03723; EC 5.6.2.4]
LW136_04295: excinuclease ABC subunit UvrA [K03701]
uvrA (LW136_18635): excinuclease ABC subunit UvrA [K03701]
uvrB (LW136_06200): excinuclease ABC subunit [K03702]
uvrC (LW136_11790): excinuclease ABC subunit UvrC [K03703]
uvrD (LW136_21440): DNA helicase II [K03657; EC 5.6.2.4]
polA (LW136_21770): DNA polymerase I [K02335; EC 2.7.7.7]
ligB (LW136_01625): NAD-dependent DNA ligase LigB [K01972; EC 6.5.1.2]
ligA (LW136_10485): NAD-dependent DNA ligase LigA [K01972; EC 6.5.1.2]
LW136_11905: ATP-dependent DNA helicase [K10844; EC 5.6.2.3]

Name of this pathway: Nucleotide excision repair - Stutzerimonas kunmingensis
KEGG pathway pkg03420
Class: Genetic Information Processing > Replication and repair
